# Fructose and mannose metabolism - Streptomyces harbinensis
KEGG pathway shar00051
Organism: Streptomyces harbinensis (Prokaryotes > Bacteria > Actinomycetota > Streptomyces)
Projected from a reference pathway through KEGG orthologs, so not all of it need apply to this organism.
Only part of this genome's gene assignments is listed here.
Class: Metabolism > Carbohydrate metabolism

## GDP-Man biosynthesis, Fru-6P => GDP-Man (module M01000, complete in this genome)
1) D-Fructose 6-phosphate <=> D-Mannose 6-phosphate. D-Mannose 6-phosphate <=> D-Fructose 6-phosphate (R00772, EC 5.3.1.8). Catalysed by mannose-6-phosphate isomerase: manA (HUT13_11445).
2) D-Mannose 6-phosphate <=> D-Mannose 1-phosphate (R01818, EC 5.4.2.8). Catalysed by phosphomannomutase: HUT13_11460, HUT13_17750; mannose-1-phosphate guanylyltransferase / phosphomannomutase: HUT13_02195.
3) D-Mannose 1-phosphate => GDP-mannose. GTP + D-Mannose 1-phosphate <=> Diphosphate + GDP-mannose (R00885, EC 2.7.7.13). Catalysed by mannose-1-phosphate guanylyltransferase / phosphomannomutase: HUT13_02195.

## GDP-L-Fuc biosynthesis, GDP-Man => GDP-L-Fuc (module M01016, complete in this genome)
1) GDP-mannose => GDP-4-dehydro-6-deoxy-D-mannose. GDP-mannose <=> GDP-4-dehydro-6-deoxy-D-mannose + H2O (R00888, EC 4.2.1.47). Catalysed by GDPmannose 4,6-dehydratase: gmd (HUT13_06665).
2) GDP-4-dehydro-6-deoxy-D-mannose => GDP-L-fucose. GDP-L-fucose + NADP+ <=> GDP-4-dehydro-6-deoxy-D-mannose + NADPH + H+ (R05692, EC 1.1.1.271). Catalysed by GDP-L-fucose synthase: HUT13_06660.

## Further reactions
- D-Fructose => D-Fructose 6-phosphate. ATP + D-Fructose <=> ADP + D-Fructose 6-phosphate (R00760, EC 2.7.1.4). Catalysed by fructokinase: HUT13_25320.
- D-Fructose 6-phosphate => D-Fructose 1,6-bisphosphate. ATP + D-Fructose 6-phosphate <=> ADP + D-Fructose 1,6-bisphosphate (R00756, EC 2.7.1.11). Catalysed by ATP-dependent phosphofructokinase / diphosphate-dependent phosphofructokinase: HUT13_20990.
- D-Fructose 1,6-bisphosphate => D-Fructose 6-phosphate. D-Fructose 1,6-bisphosphate + H2O <=> D-Fructose 6-phosphate + Orthophosphate (R00762, EC 3.1.3.11). Catalysed by fructose-1,6-bisphosphatase II: glpX (HUT13_18160).
- D-Fructose 6-phosphate <=> D-Fructose 1,6-bisphosphate. Diphosphate + D-Fructose 6-phosphate <=> Orthophosphate + D-Fructose 1,6-bisphosphate (R00764, EC 2.7.1.90). Catalysed by ATP-dependent phosphofructokinase / diphosphate-dependent phosphofructokinase: HUT13_20990.
- D-Fructose 1,6-bisphosphate <=> D-Glyceraldehyde 3-phosphate. D-Fructose 1,6-bisphosphate <=> Glycerone phosphate + D-Glyceraldehyde 3-phosphate (R01068, EC 4.1.2.13). Catalysed by fructose-bisphosphate aldolase, class II: fbaA (HUT13_15005).
- D-Glyceraldehyde 3-phosphate <=> Glycerone phosphate (R01015, EC 5.3.1.1). Catalysed by triosephosphate isomerase (TIM): HUT13_05090, HUT13_20060.
- D-Fructose 1-phosphate <=> Glycerone phosphate + D-Glyceraldehyde (R02568, EC 4.1.2.13). Catalysed by fructose-bisphosphate aldolase, class II: fbaA.
- D-Fructose 1-phosphate => D-Fructose 1,6-bisphosphate. ATP + D-Fructose 1-phosphate <=> ADP + D-Fructose 1,6-bisphosphate (R13203, EC 2.7.1.56). Catalysed by 1-phosphofructokinase: pfkB (HUT13_08865).
- D-Fructose => D-Fructose 1-phosphate. Protein N(pi)-phospho-L-histidine + D-Fructose <=> Protein histidine + D-Fructose 1-phosphate (R03232, EC 2.7.1.202). Catalysed by fructose PTS system EIIBC or EIIC component: HUT13_08860.
- 1,4-beta-D-Mannan => D-Mannose. 1,4-beta-D-Mannan + (n-1) H2O <=> n D-Mannose (R01332, EC 3.2.1.78). Catalysed by mannan endo-1,4-beta-mannosidase: HUT13_24845.
- L-Rhamnose <=> L-Rhamnulose (R02437, EC 5.3.1.14). Catalysed by L-rhamnose isomerase / sugar isomerase: rhaI (HUT13_00590).
- L-Rhamnulose => L-Rhamnulose 1-phosphate. ATP + L-Rhamnulose <=> ADP + L-Rhamnulose 1-phosphate (R03014, EC 2.7.1.5). Catalysed by rhamnulokinase: HUT13_00600.
- alpha-D-Glucose <=> D-Fructose (R00878, EC 5.3.1.5). Catalysed by xylose isomerase: xylA (HUT13_00845).
- D-Sorbitol => alpha-D-Glucose. D-Sorbitol + Oxygen <=> alpha-D-Glucose + Hydrogen peroxide (R11620, EC 1.1.3.41). Catalysed by alditol oxidase: HUT13_24560.
- D-Allose 6-phosphate <=> D-Allulose 6-phosphate (R09030, EC 5.3.1.6). Catalysed by ribose 5-phosphate isomerase B: HUT13_10435, HUT13_20055.
- L-Fucose => L-Fucono-1,5-lactone. L-Fucose + NAD+ <=> L-Fucono-1,5-lactone + NADH + H+ (R08926, EC 1.1.1.122). Catalysed by D-threo-aldose 1-dehydrogenase: HUT13_25600.
- L-Fucono-1,5-lactone => L-Fuconate. L-Fucono-1,5-lactone + H2O <=> L-Fuconate (R10689, EC 3.1.1.120). Catalysed by L-fucono-1,5-lactonase: HUT13_25605.
- L-Fuconate => 2-Dehydro-3-deoxy-L-fuconate. L-Fuconate <=> 2-Dehydro-3-deoxy-L-fuconate + H2O (R03688, EC 4.2.1.68). Catalysed by L-fuconate dehydratase: HUT13_08920.
- D-Mannitol 1-phosphate <=> Mannitol. D-Mannitol 1-phosphate + H2O <=> Mannitol + Orthophosphate (R02167, EC 3.1.3.22). Catalysed by mannitol-1-/sugar-/sorbitol-6-phosphatase: HUT13_07025.

## Modules complete in this genome
- GDP-L-Fuc biosynthesis, GDP-Man => GDP-L-Fuc (M01016)
- GDP-Man biosynthesis, Fru-6P => GDP-Man (M01000)
